Pectin degradation in Paenibacillus methanolicus

Class: Glycan metabolism. Proteins placed by automatic annotation (unreviewed entries).

Sub-pathway: 2-dehydro-3-deoxy-D-gluconate from pectin
Step 1 of 5: pectinesterase (EC 3.1.1.11). Genes: BCM02_102817 (A0A5S5CIQ8)
  [(1->4)-alpha-D-galacturonosyl methyl ester](n) + n H2O = [(1->4)-alpha-D-galacturonosyl](n) + n methanol + n H(+) [RHEA:22380]
Step 4 of 5: 5-dehydro-4-deoxy-D-glucuronate isomerase (EC 5.3.1.17). Genes: kduI (BCM02_11785, A0A5S5BPP6)
  5-dehydro-4-deoxy-D-glucuronate = 3-deoxy-D-glycero-2,5-hexodiulosonate [RHEA:23896]
